# Cell wall organisation > pectin > modification and degradation

Organism: Cenchrus purpureus
Source: MapMan bin assignment (PLAZA 5.0)

Cell wall organisation > pectin > modification and degradation > polygalacturonase activities (20):
GWHGAORA002351 GWHGAORA003987 GWHGAORA008451 GWHGAORA008473 GWHGAORA020155 GWHGAORA020157 GWHGAORA020158 GWHGAORA020172 GWHGAORA021437 GWHGAORA021482 GWHGAORA021483 GWHGAORA032371 GWHGAORA038934 GWHGAORA043653 GWHGAORA044070 GWHGAORA050455 GWHGAORA050456 GWHGAORA050457 GWHGAORA063046 GWHGAORA063078

Cell wall organisation > pectin > modification and degradation > pectate lyase (21):
GWHGAORA013817, GWHGAORA013819, GWHGAORA013920, GWHGAORA015836, GWHGAORA015860, GWHGAORA017411, GWHGAORA018172, GWHGAORA018180, GWHGAORA028791, GWHGAORA029658, GWHGAORA029811, GWHGAORA035374, GWHGAORA048671, GWHGAORA048745, GWHGAORA049439, GWHGAORA052376, GWHGAORA053654, GWHGAORA053664, GWHGAORA056852, GWHGAORA057768, GWHGAORA058851

Cell wall organisation > pectin > modification and degradation > pectin acetylesterase (27):
- GWHGAORA030632
- GWHGAORA045777
- GWHGAORA045773
- GWHGAORA028256
- GWHGAORA021553
- GWHGAORA045776
- GWHGAORA030631
- GWHGAORA024934
- GWHGAORA032812
- GWHGAORA039625
- GWHGAORA049692
- GWHGAORA033331
- GWHGAORA049685
- GWHGAORA042201
- GWHGAORA004751
- GWHGAORA030633
- GWHGAORA041623
- GWHGAORA045749
- GWHGAORA060372
- GWHGAORA032817
- GWHGAORA030652
- GWHGAORA052889
- GWHGAORA006192
- GWHGAORA042200
- GWHGAORA045748
- GWHGAORA062978
- GWHGAORA045775

Identifier: 21.3.5
Parent bin: Cell wall organisation > pectin
Child terms with annotated genes: Cell wall organisation > pectin > modification and degradation > polygalacturonase activities (20); Cell wall organisation > pectin > modification and degradation > pectate lyase (21); Cell wall organisation > pectin > modification and degradation > pectin acetylesterase (27)
